Pathway: Arginine biosynthesis - Weissella tructae WS08
KEGG pathway wce00220
Organism: Weissella tructae WS08 (Prokaryotes > Bacteria > Bacilli > Weissella)
Derived from the reference map by orthology, which does not show that the pathway is active here.
Class: Metabolism > Amino acid metabolism

Ornithine-ammonia cycle (module M00978, partly present):
(1) Ammonia => L-Glutamine. ATP + L-Glutamate + Ammonia <=> ADP + Orthophosphate + L-Glutamine (R00253, EC 6.3.1.2). Catalysed by glutamine synthetase: WS08_0990.
(2) L-Glutamine => Carbamoyl phosphate. 2 ATP + L-Glutamine + HCO3- + H2O <=> 2 ADP + Orthophosphate + L-Glutamate + Carbamoyl phosphate (R00575, EC 6.3.5.5). Catalysed by carbamoyl-phosphate synthase large subunit: WS08_0216, WS08_0866; carbamoyl-phosphate synthase small subunit: WS08_0215, WS08_0867.
(3) Carbamoyl phosphate => L-Citrulline. Carbamoyl phosphate + L-Ornithine <=> Orthophosphate + L-Citrulline (R01398, EC 2.1.3.3). Catalysed by ornithine carbamoyltransferase: WS08_1166.
(4) L-Citrulline => N-(L-Arginino)succinate. Reaction R01954. No gene is listed for this step.
(5) N-(L-Arginino)succinate => L-Arginine. Reaction R01086. No gene is listed for this step.
(6) L-Arginine => CO2 + Ammonia. Reaction R13308. No gene is listed for this step.

Further reactions:
* Ammonia <=> Carbamoyl phosphate. ATP + Ammonia + HCO3- <=> ADP + Carbamoyl phosphate + H2O (R00150, EC 2.7.2.2). Catalysed by carbamate kinase: WS08_1168.
* L-Arginine <=> L-Citrulline. L-Arginine + H2O <=> L-Citrulline + Ammonia (R00552, EC 3.5.3.6). Catalysed by arginine deiminase: WS08_1165.
* L-Glutamine => Ammonia. L-Glutamine + H2O <=> L-Glutamate + Ammonia (R00256, EC 3.5.1.2, 6.3.5.5). Catalysed by carbamoyl-phosphate synthase large subunit: WS08_0216, WS08_0866; carbamoyl-phosphate synthase small subunit: WS08_0215, WS08_0867; phosphoribosylformylglycinamidine synthase subunit PurQ / glutaminase: WS08_0682.

Compounds on the reference map, across all species:
CO2; Ammonia; L-Glutamate; 2-Oxoglutarate; L-Aspartate; L-Arginine; L-Glutamine; L-Ornithine; Urea; Fumarate; Carbamoyl phosphate; HCO3-; L-Citrulline; N-Acetylornithine; N-Acetyl-L-glutamate; Urea-1-carboxylate; N-Acetyl-L-glutamate 5-semialdehyde; N-(L-Arginino)succinate; N-Acetyl-L-glutamate 5-phosphate; N-Acetyl-L-citrulline; LysW-L-glutamate; LysW-L-glutamyl 5-phosphate; LysW-L-glutamate 5-semialdehyde; LysW-L-ornithine

Related pathways:
* Citrate cycle (TCA cycle); Pyrimidine metabolism; Alanine, aspartate and glutamate metabolism; Arginine and proline metabolism; D-Amino acid metabolism; Nitrogen metabolism
